A KEGG organism pathway
Organism: Marisediminicola antarctica (Prokaryotes > Bacteria > Actinomycetota > Marisediminicola)
The steps and any description are KEGG's general ones. This genome's genes are matched to them by orthology.

## Reaction sequence 1 (genes listed for only part of it)
1) GTP => Formamidopyrimidine nucleoside triphosphate. GTP + H2O <=> Formamidopyrimidine nucleoside triphosphate (R00428, EC 3.5.4.16). Catalysed by GTP cyclohydrolase IA: BHD05_03785.
2) Formamidopyrimidine nucleoside triphosphate => 2,5-Diaminopyrimidine nucleoside triphosphate. Formamidopyrimidine nucleoside triphosphate + H2O <=> 2,5-Diaminopyrimidine nucleoside triphosphate + Formate (R05046, EC 3.5.4.16). Catalysed by GTP cyclohydrolase IA: BHD05_03785.
3) 2,5-Diaminopyrimidine nucleoside triphosphate <=> 2,5-Diamino-6-(5'-triphosphoryl-3',4'-trihydroxy-2'-oxopentyl)-amino-4-oxopyrimidine (R05048, EC 3.5.4.16). Catalysed by GTP cyclohydrolase IA: BHD05_03785.
4) 2,5-Diamino-6-(5'-triphosphoryl-3',4'-trihydroxy-2'-oxopentyl)-amino-4-oxopyrimidine => 7,8-Dihydroneopterin 3'-triphosphate. 7,8-Dihydroneopterin 3'-triphosphate + H2O <=> 2,5-Diamino-6-(5'-triphosphoryl-3',4'-trihydroxy-2'-oxopentyl)-amino-4-oxopyrimidine (R04639, EC 3.5.4.16). Catalysed by GTP cyclohydrolase IA: BHD05_03785.
5) 7,8-Dihydroneopterin 3'-triphosphate => Dihydroneopterin phosphate. Reaction R04638. No gene is listed for this step.
6) Dihydroneopterin phosphate => 7,8-Dihydroneopterin. Reaction R04621. No gene is listed for this step.
7) 7,8-Dihydroneopterin => 6-(Hydroxymethyl)-7,8-dihydropterin. 7,8-Dihydroneopterin <=> Glycolaldehyde + 6-(Hydroxymethyl)-7,8-dihydropterin (R03504, EC 4.1.2.25). Catalysed by 7,8-dihydroneopterin aldolase/epimerase/oxygenase: BHD05_03795.
8) 6-(Hydroxymethyl)-7,8-dihydropterin => 6-Hydroxymethyl-7,8-dihydropterin diphosphate. ATP + 6-(Hydroxymethyl)-7,8-dihydropterin <=> AMP + 6-Hydroxymethyl-7,8-dihydropterin diphosphate (R03503, EC 2.7.6.3). Catalysed by 2-amino-4-hydroxy-6-hydroxymethyldihydropteridine diphosphokinase: BHD05_03800.
9) From the product of step 7: 6-(Hydroxymethyl)-7,8-dihydropterin => Dihydropteroate. 6-(Hydroxymethyl)-7,8-dihydropterin + 4-Aminobenzoate <=> Dihydropteroate + H2O (R03066, EC 2.5.1.15). Catalysed by dihydropteroate synthase: BHD05_03790.
10) From the product of step 8: 6-Hydroxymethyl-7,8-dihydropterin diphosphate => Dihydropteroate. 6-Hydroxymethyl-7,8-dihydropterin diphosphate + 4-Aminobenzoate <=> Diphosphate + Dihydropteroate (R03067, EC 2.5.1.15). Catalysed by dihydropteroate synthase: BHD05_03790.
11) Dihydropteroate => Dihydrofolate. ATP + Dihydropteroate + L-Glutamate <=> ADP + Orthophosphate + Dihydrofolate (R02237, EC 6.3.2.12, 6.3.2.17). Catalysed by dihydrofolate synthase / folylpolyglutamate synthase: BHD05_08970.
12) Dihydrofolate <=> Tetrahydrofolate. Reaction R00936 or R00939. No gene is listed for this step.

## Further reactions
* GTP => 2,5-Diamino-6-(5-phospho-D-ribosylamino)pyrimidin-4(3H)-one. GTP + 4 H2O <=> Formate + 2,5-Diamino-6-(5-phospho-D-ribosylamino)pyrimidin-4(3H)-one + 2 Orthophosphate (R00425, EC 3.5.4.25). Catalysed by 3,4-dihydroxy 2-butanone 4-phosphate synthase / GTP cyclohydrolase II: BHD05_00270.
* GTP => (8S)-3',8-Cyclo-7,8-dihydroguanosine 5'-triphosphate. GTP + S-Adenosyl-L-methionine + Reduced acceptor <=> (8S)-3',8-Cyclo-7,8-dihydroguanosine 5'-triphosphate + 5'-Deoxyadenosine + L-Methionine + Acceptor (R09394, EC 4.1.99.22). Catalysed by GTP 3',8-cyclase: BHD05_02400.
* 7,8-Dihydroneopterin => 7,8-Dihydroxanthopterin. 7,8-Dihydroneopterin + Oxygen <=> 7,8-Dihydroxanthopterin + Formate + Glycolaldehyde (R11037, EC 1.13.11.81). Catalysed by 7,8-dihydroneopterin aldolase/epimerase/oxygenase: BHD05_03795.
* 7,8-Dihydroneopterin <=> 7,8-Dihydromonapterin (R11073, EC 5.1.99.8). Catalysed by 7,8-dihydroneopterin aldolase/epimerase/oxygenase: BHD05_03795.
* Tetrahydrofolate <=> THF-L-glutamate. ATP + Tetrahydrofolate + L-Glutamate <=> ADP + Orthophosphate + THF-L-glutamate (R00942, EC 6.3.2.17). Catalysed by dihydrofolate synthase / folylpolyglutamate synthase: BHD05_08970.
* Chorismate => 4-Amino-4-deoxychorismate. Chorismate + L-Glutamine <=> 4-Amino-4-deoxychorismate + L-Glutamate (R01716, EC 2.6.1.85). Catalysed by para-aminobenzoate synthetase component II: BHD05_01830; para-aminobenzoate synthetase component I: BHD05_09265.
* 4-Amino-4-deoxychorismate => 4-Aminobenzoate. 4-Amino-4-deoxychorismate <=> 4-Aminobenzoate + Pyruvate (R05553, EC 4.1.3.38). Catalysed by 4-amino-4-deoxychorismate lyase: BHD05_13610.
* THF-polyglutamate <=> THF-polyglutamate. ATP + THF-polyglutamate(n) + L-Glutamate <=> ADP + Orthophosphate + THF-polyglutamate(n+1) (R04241, EC 6.3.2.17). Catalysed by dihydrofolate synthase / folylpolyglutamate synthase: BHD05_08970.

## Other genes on the map
* BHD05_06220: molybdenum cofactor biosynthesis protein

Name of this pathway: Folate biosynthesis - Marisediminicola antarctica
KEGG pathway mant00790
Class: Metabolism > Metabolism of cofactors and vitamins
